Pathway: Naphthalene degradation - Comamonas sediminis
KEGG pathway csen00626
Organism: Comamonas sediminis (Prokaryotes > Bacteria > Betaproteobacteria > Comamonas)
Genes are placed on KEGG's reference pathway by orthology. The organism may not use every step.
Class: Metabolism > Xenobiotics biodegradation and metabolism

Reactions
* 1-Hydroxymethylnaphthalene => 1-Naphthaldehyde. 1-Hydroxymethylnaphthalene + NAD+ <=> 1-Naphthaldehyde + NADH + H+ (R06917, EC 1.1.1.1). Catalysed by S-(hydroxymethyl)glutathione dehydrogenase / alcohol dehydrogenase: ACQYWY_11505; alcohol dehydrogenase, propanol-preferring: ACQYWY_02715, ACQYWY_06640.
* (2-Naphthyl)methanol => 2-Naphthaldehyde. (2-Naphthyl)methanol + NAD+ <=> 2-Naphthaldehyde + NADH + H+ (R06927, EC 1.1.1.1). Catalysed by S-(hydroxymethyl)glutathione dehydrogenase / alcohol dehydrogenase: ACQYWY_11505; alcohol dehydrogenase, propanol-preferring: ACQYWY_02715, ACQYWY_06640.
